MapMan bin: Protein modification > cysteine disulfide formation > chloroplast
Species: Triticum aestivum
Database: MapMan bin assignment (PLAZA 5.0)
Identifier: 18.12.2
Parent bin: Protein modification > cysteine disulfide formation
Child terms with annotated genes: Protein modification > cysteine disulfide formation > chloroplast > thiol-disulfide oxidoreductase (LTO1) (3); Protein modification > cysteine disulfide formation > chloroplast > protein disulfide isomerase (LQY1) (3); Protein modification > cysteine disulfide formation > chloroplast > protein disulfide isomerase (SCO2/CYO1) (1)

Protein modification > cysteine disulfide formation > chloroplast > thiol-disulfide oxidoreductase (LTO1) (3):
- LOC123093609 (thiol-disulfide oxidoreductase LTO1)
- LOC123098880 (thiol-disulfide oxidoreductase LTO1)
- LOC123108305 (thiol-disulfide oxidoreductase LTO1)

Protein modification > cysteine disulfide formation > chloroplast > protein disulfide isomerase (LQY1) (3):
- LOC123092754 (protein SPA, chloroplastic)
- LOC123098048 (protein SPA, chloroplastic)
- TraesCS4A03G0164800

Protein modification > cysteine disulfide formation > chloroplast > protein disulfide isomerase (SCO2/CYO1) (1):
LOC123121736
